Organism: Prauserella marina. Proteins placed by automatic annotation (unreviewed entries).

Sub-pathway: L-valine from pyruvate
Step 1 of 4: acetolactate synthase (EC 2.2.1.6). Genes: SAMN05421630_102271 (A0A222VL50), SAMN05421630_102272 (A0A222VL57)
  2 pyruvate + H(+) = (2S)-2-acetolactate + CO2 [RHEA:25249]
Step 2 of 4: ketol-acid reductoisomerase (NADP(+)) (EC 1.1.1.86); ketol-acid reductoisomerase [NAD(P)(+)] (EC 1.1.1.383). Genes: ilvC (SAMN05421630_102273, A0A222VLR4)
  (2R)-2,3-dihydroxy-3-methylbutanoate + NADP(+) = (2S)-2-acetolactate + NADPH + H(+) [RHEA:22068]
  (2R,3R)-2,3-dihydroxy-3-methylpentanoate + NADP(+) = (S)-2-ethyl-2-hydroxy-3-oxobutanoate + NADPH + H(+) [RHEA:13493]
Step 3 of 4: dihydroxy-acid dehydratase (EC 4.2.1.9). Genes: ilvD (SAMN05421630_102217, A0A222VL09)
  (2R)-2,3-dihydroxy-3-methylbutanoate = 3-methyl-2-oxobutanoate + H2O [RHEA:24809]
  (2R,3R)-2,3-dihydroxy-3-methylpentanoate = (S)-3-methyl-2-oxopentanoate + H2O [RHEA:27694]
Step 3 of 4: dihydroxy-acid dehydratase (EC 4.2.1.9). Genes: ilvD (SAMN05421630_102269, A0A222VL58)
  (2R,3R)-2,3-dihydroxy-3-methylpentanoate = (S)-3-methyl-2-oxopentanoate + H2O [RHEA:27694]
  (2R)-2,3-dihydroxy-3-methylbutanoate = 3-methyl-2-oxobutanoate + H2O [RHEA:24809]
Step 4 of 4: branched-chain-amino-acid transaminase (EC 2.6.1.42). Genes: SAMN05421630_102507 (A0A222VLQ8)
  L-leucine + 2-oxoglutarate = 4-methyl-2-oxopentanoate + L-glutamate [RHEA:18321]
  L-valine + 2-oxoglutarate = 3-methyl-2-oxobutanoate + L-glutamate [RHEA:24813]
  L-isoleucine + 2-oxoglutarate = (S)-3-methyl-2-oxopentanoate + L-glutamate [RHEA:24801]

Pathway: L-valine biosynthesis (amino-acid biosynthesis) in Prauserella marina.
